L-serine biosynthesis in Bordetella genomosp. 12

Class: Amino-acid biosynthesis. Proteins placed by automatic annotation (unreviewed entries).

Sub-pathway: L-serine from 3-phospho-D-glycerate
Step 1 of 3: phosphoglycerate dehydrogenase (EC 1.1.1.95); 2-oxoglutarate reductase (EC 1.1.1.399). Genes: CAL22_02200 (A0A261VUV3)
  (2R)-3-phosphoglycerate + NAD(+) = 3-phosphooxypyruvate + NADH + H(+) [RHEA:12641]
  (R)-2-hydroxyglutarate + NAD(+) = 2-oxoglutarate + NADH + H(+) [RHEA:49612]
Step 2 of 3: phosphoserine transaminase (EC 2.6.1.52). Genes: serC (CAL22_07105, A0A261VJF1)
  O-phospho-L-serine + 2-oxoglutarate = 3-phosphooxypyruvate + L-glutamate [RHEA:14329]
  4-(phosphooxy)-L-threonine + 2-oxoglutarate = (R)-3-hydroxy-2-oxo-4-phosphooxybutanoate + L-glutamate [RHEA:16573]
Step 3 of 3: phosphoserine phosphatase (EC 3.1.3.3). Genes: CAL22_06070 (A0A261VJ13)
  O-phospho-D-serine + H2O = D-serine + phosphate [RHEA:24873]
  O-phospho-L-serine + H2O = L-serine + phosphate [RHEA:21208]
